Organism: Anthoceros agrestis
Source: MapMan bin assignment (PLAZA 5.0)

Subgroup 1 (8):
AagrBONN_evm.TU.Sc2ySwM_228.1676, AagrBONN_evm.TU.Sc2ySwM_228.2189, AagrBONN_evm.TU.Sc2ySwM_117.1143, AagrBONN_evm.TU.Sc2ySwM_117.848, AagrBONN_evm.TU.Sc2ySwM_117.2608, AagrBONN_evm.TU.Sc2ySwM_362.2784, AagrBONN_evm.TU.Sc2ySwM_368.2838, AagrBONN_evm.TU.Sc2ySwM_344.3686

Subgroup 2 (3):
AagrBONN_evm.TU.Sc2ySwM_117.1950 AagrBONN_evm.TU.Sc2ySwM_228.1252 AagrBONN_evm.TU.Sc2ySwM_228.5051

Subgroup 3 (4):
AagrBONN_evm.TU.Sc2ySwM_117.1287, AagrBONN_evm.TU.Sc2ySwM_117.1307, AagrBONN_evm.TU.Sc2ySwM_344.3999, AagrBONN_evm.TU.Sc2ySwM_368.735

Subgroup 4 (2):
AagrBONN_evm.TU.Sc2ySwM_228.5574 AagrBONN_evm.TU.Sc2ySwM_344.3421

MapMan bin: RNA biosynthesis > transcriptional regulation > MYB  transcription factor superfamily
Identifier: 15.5.2
Parent bin: RNA biosynthesis > transcriptional regulation
Child terms with annotated genes: RNA biosynthesis > transcriptional regulation > MYB  transcription factor superfamily > transcription factor (MYB) (8); RNA biosynthesis > transcriptional regulation > MYB  transcription factor superfamily > transcription factor (MYB-related) (3); RNA biosynthesis > transcriptional regulation > MYB  transcription factor superfamily > transcription factor (GARP) (4); RNA biosynthesis > transcriptional regulation > MYB  transcription factor superfamily > transcription factor (REVEILLE) (2)
